Ether lipid biosynthesis in Nyctibius bracteatus

Class: Glycerolipid metabolism. Proteins placed by automatic annotation (unreviewed entries).

Member: alkylglycerone-phosphate synthase (EC 2.5.1.26). Genes: Agps_2 (NYCBRA_R09563, A0A7K8SY39), Agps_1 (NYCBRA_R09562, A0A7K8SZE9), Agps_0 (NYCBRA_R09560, A0A7K8T003)
  a long chain fatty alcohol + a 1-acylglycerone 3-phosphate = a 1-O-alkylglycerone 3-phosphate + a long-chain fatty acid + H(+) [RHEA:36171]
